Glutamate metabolism in Paraburkholderia fungorum
Subsystem of Paraburkholderia_fungorum_MAG_03_testmultiplegenomes (TheMEMOLab/SalmonMicrobialGenomeAtlas_SMGA), a genome-scale metabolic model of Paraburkholderia fungorum. It holds 11 reactions and 21 genes.

- 1-Pyrroline-5-carboxylate + 2 H2O + NADP+ <=> L-glutamate + H+ + NADPH in the cytosol. (S)-1-pyrroline-5-carboxylate:NADP+ oxidoreductase, encoded by Paraburkholderia_fungorum_MAG_03__testmultiplegenomes.RAST.CDS.2914.
- 2-Oxoglutarate + L-alanine <=> L-glutamate + Pyruvate in the cytosol. L-Alanine Transaminase (EC 2.6.1.2), encoded by Paraburkholderia_fungorum_MAG_03__testmultiplegenomes.RAST.CDS.1003.
- ATP + L-glutamate + Ammonium => ADP + L-glutamine + H+ + phosphate in the cytosol. Glutamine Synthetase (EC 6.3.1.2), encoded by Paraburkholderia_fungorum_MAG_03__testmultiplegenomes.RAST.CDS.1893 or (Paraburkholderia_fungorum_MAG_03__testmultiplegenomes.RAST.CDS.2450 or Paraburkholderia_fungorum_MAG_03__testmultiplegenomes.RAST.CDS.5470 or Paraburkholderia_fungorum_MAG_03__testmultiplegenomes.RAST.CDS.6370 or Paraburkholderia_fungorum_MAG_03__testmultiplegenomes.RAST.CDS.358).
- L-glutamine + H2O => L-glutamate + Ammonium in the cytosol. glutaminase (EC 1.4.1.13, 1.4.7.1, 3.5.1.2), encoded by Paraburkholderia_fungorum_MAG_03__testmultiplegenomes.RAST.CDS.2481 or Paraburkholderia_fungorum_MAG_03__testmultiplegenomes.RAST.CDS.3183 or Paraburkholderia_fungorum_MAG_03__testmultiplegenomes.RAST.CDS.2182 or Paraburkholderia_fungorum_MAG_03__testmultiplegenomes.RAST.CDS.3182.
- L-glutamate + H2O + NAD+ => 2-Oxoglutarate + H+ + NADH + Ammonium in the cytosol. glutamate dehydrogenase (NAD) (EC 1.4.1.2, 1.4.1.3, 1.4.1.4), encoded by Paraburkholderia_fungorum_MAG_03__testmultiplegenomes.RAST.CDS.4725 or Paraburkholderia_fungorum_MAG_03__testmultiplegenomes.RAST.CDS.1525.
- 4-Aminobutanoate + 2-Oxoglutarate => L-glutamate + Succinic semialdehyde in the cytosol. 4-aminobutyrate transaminase (EC 2.6.1.19), encoded by Paraburkholderia_fungorum_MAG_03__testmultiplegenomes.RAST.CDS.1517.
- L-glutamate + H2O + NADP+ <=> 2-Oxoglutarate + H+ + NADPH + Ammonium in the cytosol. glutamate dehydrogenase (NADP) (EC 1.4.1.13, 1.4.1.3, 1.4.1.4), encoded by (Paraburkholderia_fungorum_MAG_03__testmultiplegenomes.RAST.CDS.4258 or Paraburkholderia_fungorum_MAG_03__testmultiplegenomes.RAST.CDS.2874 or Paraburkholderia_fungorum_MAG_03__testmultiplegenomes.RAST.CDS.3294 or Paraburkholderia_fungorum_MAG_03__testmultiplegenomes.RAST.CDS.2565) or Paraburkholderia_fungorum_MAG_03__testmultiplegenomes.RAST.CDS.3295 or Paraburkholderia_fungorum_MAG_03__testmultiplegenomes.RAST.CDS.4725.
- 2-Oxoglutarate + D-alanine <=> D-Glutamate + Pyruvate in the cytosol. D-alanine transaminase (EC 2.6.1.21), encoded by Paraburkholderia_fungorum_MAG_03__testmultiplegenomes.RAST.CDS.5009.
- D-Glutamate <=> L-glutamate in the cytosol. glutamate racemase (EC 5.1.1.3), encoded by Paraburkholderia_fungorum_MAG_03__testmultiplegenomes.RAST.CDS.4560.
- 2 L-glutamate + NADP+ <=> 2-Oxoglutarate + L-glutamine + H+ + NADPH in the cytosol. L-Glutamate:NADP+ oxidoreductase (transaminating), encoded by (Paraburkholderia_fungorum_MAG_03__testmultiplegenomes.RAST.CDS.3294 or Paraburkholderia_fungorum_MAG_03__testmultiplegenomes.RAST.CDS.2565 or Paraburkholderia_fungorum_MAG_03__testmultiplegenomes.RAST.CDS.4258 or Paraburkholderia_fungorum_MAG_03__testmultiplegenomes.RAST.CDS.2874) and Paraburkholderia_fungorum_MAG_03__testmultiplegenomes.RAST.CDS.3295.
- L-Glutamate 5-semialdehyde + H2O + NAD+ => L-glutamate + 2 H+ + NADH in the cytosol. 1-pyrroline-5-carboxylate dehydrogenase (EC 1.2.1.88, 1.5.1.12), encoded by Paraburkholderia_fungorum_MAG_03__testmultiplegenomes.RAST.CDS.2914.

Genes: Paraburkholderia_fungorum_MAG_03__testmultiplegenomes.RAST.CDS.1517, Paraburkholderia_fungorum_MAG_03__testmultiplegenomes.RAST.CDS.5009, Paraburkholderia_fungorum_MAG_03__testmultiplegenomes.RAST.CDS.1003, Paraburkholderia_fungorum_MAG_03__testmultiplegenomes.RAST.CDS.1893, Paraburkholderia_fungorum_MAG_03__testmultiplegenomes.RAST.CDS.2450, Paraburkholderia_fungorum_MAG_03__testmultiplegenomes.RAST.CDS.5470, Paraburkholderia_fungorum_MAG_03__testmultiplegenomes.RAST.CDS.6370, Paraburkholderia_fungorum_MAG_03__testmultiplegenomes.RAST.CDS.358, Paraburkholderia_fungorum_MAG_03__testmultiplegenomes.RAST.CDS.4725, Paraburkholderia_fungorum_MAG_03__testmultiplegenomes.RAST.CDS.1525, Paraburkholderia_fungorum_MAG_03__testmultiplegenomes.RAST.CDS.4258, Paraburkholderia_fungorum_MAG_03__testmultiplegenomes.RAST.CDS.2874, Paraburkholderia_fungorum_MAG_03__testmultiplegenomes.RAST.CDS.3294, Paraburkholderia_fungorum_MAG_03__testmultiplegenomes.RAST.CDS.2565, Paraburkholderia_fungorum_MAG_03__testmultiplegenomes.RAST.CDS.3295, Paraburkholderia_fungorum_MAG_03__testmultiplegenomes.RAST.CDS.2481, Paraburkholderia_fungorum_MAG_03__testmultiplegenomes.RAST.CDS.3183, Paraburkholderia_fungorum_MAG_03__testmultiplegenomes.RAST.CDS.2182, Paraburkholderia_fungorum_MAG_03__testmultiplegenomes.RAST.CDS.3182, Paraburkholderia_fungorum_MAG_03__testmultiplegenomes.RAST.CDS.4560, Paraburkholderia_fungorum_MAG_03__testmultiplegenomes.RAST.CDS.2914